# RNA processing > RNA modification > N6-threonylcarbamoylation > KEOPS/EKC threonylcarbamoyl-AMP synthase complex > component BUD32

Organism: Sorghum bicolor
Source: MapMan bin assignment (PLAZA 5.0)

Genes assigned to this bin (1):
- LOC8059455 (EKC/KEOPS complex subunit bud32)

Identifier: 16.5.2.2.2
Parent bin: RNA processing > RNA modification > N6-threonylcarbamoylation > KEOPS/EKC threonylcarbamoyl-AMP synthase complex
